# Degradation of flavonoids - Acetivibrio saccincola
KEGG pathway hsc00946
Organism: Acetivibrio saccincola (Prokaryotes > Bacteria > Clostridia > Acetivibrio)
Projected from a reference pathway through KEGG orthologs, so not all of it need apply to this organism.
Class: Metabolism > Biosynthesis of other secondary metabolites

[Reactions]
  Daidzin => Daidzein. Daidzin + H2O <=> Daidzein + beta-D-Glucose (R13051, EC 3.2.1.21). Catalysed by beta-glucosidase: bglX (HVS_12415), xyl3A (HVS_02400); beta-glucosidase: bglA (HVS_11535).
  Genistin => Genistein. Genistin + H2O <=> Genistein + beta-D-Glucose (R13052, EC 3.2.1.21). Catalysed by beta-glucosidase: bglX, xyl3A; beta-glucosidase: bglA.
  Isoquercitrin => Quercetin. Isoquercitrin + H2O <=> Quercetin + beta-D-Glucose (R13065, EC 3.2.1.21). Catalysed by beta-glucosidase: bglX, xyl3A; beta-glucosidase: bglA.
  Naringenin 7-O-beta-D-glucoside => Naringenin. Naringenin 7-O-beta-D-glucoside + H2O <=> Naringenin + beta-D-Glucose (R13081, EC 3.2.1.21). Catalysed by beta-glucosidase: bglX, xyl3A; beta-glucosidase: bglA.
